# RNA processing > RNA surveillance > exosome complex > associated co-factor activities > RNA degradation surveillance factor (SOP1)

Organism: Zoysia japonica ssp. nagirizaki
Source: MapMan bin assignment (PLAZA 5.0)

Genes assigned to this bin (1):
- Zjn_sc00008.1.g04530.1.sm.mkhc

Identifier: 16.4.1.2.4
Parent bin: RNA processing > RNA surveillance > exosome complex > associated co-factor activities
